Organism: Deinococcus koreensis. Proteins placed by automatic annotation (unreviewed entries).

Sub-pathway: protein N(6)-(lipoyl)lysine from octanoyl-[acyl-carrier-protein]
Step 1 of 2: lipoyl(octanoyl) transferase (EC 2.3.1.181). Genes: lipB (CVO96_13235, A0A2K3V086)
  octanoyl-[ACP] + L-lysyl-[protein] = N(6)-octanoyl-L-lysyl-[protein] + holo-[ACP] + H(+) [RHEA:17665]
Step 2 of 2: lipoyl synthase (EC 2.8.1.8). Genes: lipA (CVO96_13230, A0A2K3V083)
  [[Fe-S] cluster scaffold protein carrying a second [4Fe-4S](2+) cluster] + N(6)-octanoyl-L-lysyl-[protein] + 2 oxidized [2Fe-2S]-[ferredoxin] + 2 S-adenosyl-L-methionine + 4 H(+) = [[Fe-S] cluster scaffold protein] + N(6)-[(R)-dihydrolipoyl]-L-lysyl-[protein] + 4 Fe(3+) + 2 hydrogen sulfide + 2 5'-deoxyadenosine + 2 L-methionine + 2 reduced [2Fe-2S]-[ferredoxin] [RHEA:16585]

Pathway: protein lipoylation via endogenous pathway (protein modification) in Deinococcus koreensis.
